L-methionine biosynthesis via de novo pathway in Amphritea opalescens

Class: Amino-acid biosynthesis. Proteins placed by automatic annotation (unreviewed entries).

Sub-pathway: L-homoserine from L-aspartate
Step 1 of 3: aspartate kinase (EC 2.7.2.4). Genes: EH243_04680 (A0A430KTQ0)
  L-aspartate + ATP = 4-phospho-L-aspartate + ADP [RHEA:23776]
Step 2 of 3: aspartate-semialdehyde dehydrogenase (EC 1.2.1.11). Genes: asd (EH243_01180, A0A430KVQ8)
  L-aspartate 4-semialdehyde + phosphate + NADP(+) = 4-phospho-L-aspartate + NADPH + H(+) [RHEA:24284]
Step 3 of 3: homoserine dehydrogenase (EC 1.1.1.3). Genes: EH243_05215 (A0A430KU44)
  L-homoserine + NAD(+) = L-aspartate 4-semialdehyde + NADH + H(+) [RHEA:15757]

Sub-pathway: O-succinyl-L-homoserine from L-homoserine
Step 1 of 1: homoserine O-succinyltransferase (EC 2.3.1.46). Genes: metXS (EH243_02980, A0A430KV06)
  L-homoserine + succinyl-CoA = O-succinyl-L-homoserine + CoA [RHEA:22008]

Sub-pathway: L-homocysteine from O-succinyl-L-homoserine
Step 1 of 1. Genes: metZ (EH243_01235, A0A430KVS0)
  O-succinyl-L-homoserine + hydrogen sulfide = L-homocysteine + succinate [RHEA:27826]

Sub-pathway: L-methionine from L-homocysteine (MetH route)
Step 1 of 1: methionine synthase (EC 2.1.1.13). Genes: EH243_01865 (A0A430KW56)
  (6S)-5-methyl-5,6,7,8-tetrahydrofolate + L-homocysteine = (6S)-5,6,7,8-tetrahydrofolate + L-methionine [RHEA:11172]
